Sphingolipid metabolism in Amazona collaria

Class: Lipid metabolism. Proteins placed by automatic annotation (unreviewed entries).

Member: sphingomyelin phosphodiesterase (EC 3.1.4.12). Genes: ENSACOG00000005241.1 (A0A8B9FB02)
  a sphingomyelin + H2O = phosphocholine + an N-acylsphing-4-enine + H(+) [RHEA:19253]
  an N-(acyl)-sphingosylphosphocholine + H2O = an N-acyl-sphingoid base + phosphocholine + H(+) [RHEA:45300]
  1-hexadecanoyl-sn-glycero-3-phosphocholine + H2O = 1-hexadecanoyl-sn-glycerol + phosphocholine + H(+) [RHEA:41119]
  1-O-octadecyl-sn-glycero-3-phosphocholine + H2O = 1-O-octadecyl-sn-glycerol + phosphocholine + H(+) [RHEA:39923]
  a sphingosylphosphocholine + H2O = a sphingoid base + phosphocholine + H(+) [RHEA:45296]
  N-(hexadecanoyl)-sphing-4-enine-1-phosphocholine + H2O = N-hexadecanoylsphing-4-enine + phosphocholine + H(+) [RHEA:45644]
  N-(tetracosanoyl)-sphing-4-enine-1-phosphocholine + H2O = N-tetracosanoyl-sphing-4-enine + phosphocholine + H(+) [RHEA:45324]
  N-(15Z-tetracosenoyl)sphing-4-enine-1-phosphocholine + H2O = N-(15Z-tetracosenoyl)-sphing-4-enine + phosphocholine + H(+) [RHEA:45320]
Member: ceramidase (EC 3.5.1.23). Genes: ENSACOG00000000628.1 (A0A8B9EVN2), ENSACOG00000011560.1 (A0A8B9G286), ENSACOG00000017348.1 (A0A8B9GLJ4), ENSACOG00000017350.1 (A0A8B9J3W8)
  an N-acylsphing-4-enine + H2O = sphing-4-enine + a fatty acid [RHEA:20856]
  N-(9Z-octadecenoyl)-sphing-4-enine + H2O = sphing-4-enine + (9Z)-octadecenoate [RHEA:41299]
  an N-acylsphinganine + H2O = sphinganine + a fatty acid [RHEA:33551]
Member. Genes: ENSACOG00000001213.1 (A0A8B9EZM9), ENSACOG00000001571.1 (A0A8B9F470), ENSACOG00000003012.1 (A0A8B9F701), ENSACOG00000004155.1 (A0A8B9F9J5), ENSACOG00000012405.1 (A0A8B9G8R8)
  sphinganine + octadecanoyl-CoA = N-(octadecanoyl)-sphinganine + CoA + H(+) [RHEA:36547]
Member. Genes: ENSACOG00000011284.1 (A0A8B9G0H5)
  N-(9Z-octadecenoyl)-sphing-4-enine + UDP-alpha-D-xylose = beta-D-xylosyl-(1<->1')-N-(9Z-octadecenoyl)-sphing-4-enine + UDP + H(+) [RHEA:70247]
  UDP-alpha-D-xylose + an N-acylsphing-4-enine = a beta-D-xylosyl-(1<->1')-N-acylsphing-4-enine + UDP + H(+) [RHEA:70243]
Other members. Genes: ENSACOG00000006514.1 (A0A8B9FFL3), ENSACOG00000007516.1 (A0A8B9FM96), ENSACOG00000007547.1 (A0A8B9IWB8)
